Organism: Lolium perenne
Source: MapMan bin assignment (PLAZA 5.0)

Genes assigned to this bin (1):
- V3.Lp_chr3_0G20968

MapMan bin: Lipid metabolism > lipid A biosynthesis > 3-deoxy-D-manno-octulosonic acid (Kdo) transferase (KdtA)
Identifier: 5.6.6
Parent bin: Lipid metabolism > lipid A biosynthesis
